TCA cycle variation V (plant)

Organism: Zea mays B97
Source: MaizeGDB_E2P2_B97 E2P2 pathway table (computationally predicted pathway/genome database)

Identifier: PWYQT-4481
Synonyms: TCA; TCA cycle -- aerobic respiration; tricarboxylic acid cycle; citric acid cycle
Pathway class: TCA cycle
Linked pathways: pyruvate -> glycolysis IV (plant cytosol)
Evidence in the reference record: experimental
References: PMID 18223148, 20133948, 20528775, 16659908, 4337262, 7294802, 4318476

Summary (from the reference record of this pathway):
General Background The TCA pathway is a catabolic pathway of aerobic respiration. It generates energy and reducing power. Respiration is an ATP-generating process in which compounds act as electron donors through a chain of electron transfer to electron acceptors. Aerobic respiration uses oxygen as the final acceptor. Anaerobic respiration uses several organic compounds as acceptors such as fumarate, nitrate and hydrogen. During the chain of electron transfer, protons (H+) are transported outside the cytoplasmic membrane, generating a proton motive force (PMF). Upon passage of protons back into the cytoplasm, the PMF energy is captured as ATP, catalyzed by a multisubunit ATPase [PMID 15134745]. About This Pathway One of the main differences between the eukaryotic TCA cycles (including the one described in this pathway) and the prokaryotic TCA cycle is that the later contains an alternative route between malate and oxaloacetate, catalyzed by the enzyme malate:quinone oxidoreductase (EC 1.1.99.16). That enzyme is found in some bacteria, but is absence from most eukaryotes, in which the reaction is catalyzed only by the mitochondrial malate dehydrogenase (EC 1.1.1.37). Another difference concerns the enzyme isocitrate dehydrogenase. Prokaryotes possess only an isocitrate dehydrogenase (NADP-dependent) form, which supports both respiration via the TCA cycle and glutamate biosynthesis for anabolic reactions. Eukaryotes, on the other hand, have two types of the enzyme - NADP-dependent forms (EC 1.1.1.42) and NAD-dependent forms (EC 1.1.1.41). It has been shown that the NADP-dependent enzymes are involved primarily in glutamate biosynthesis, while the NAD-dependent enzymes are involved in respiration [PMID 2198251]. This pathway has an additional reaction which distinguishes it from the standard eukaryotic TCA cycle. In the other eukaryotic pathway, and also shown here, malate can cycle through the pathway first by being transformed into oxaloacetate and then citrate through the activities of malate dehydrogenase and citrate synthase. The acetyl-CoA that is used by citrate synthase is typically assumed to be derived from pyruvate that comes from glycolysis. However, in this pathway variant, the NAD-dependent malic enzymes provide an alternative source of pyruvate via oxidative decarboxylation of malate [PMID 18223148, 20528775, 7294802]. The malate is shown here as being derived from the TCA cycle, however, it can also enter the pathway from vacuolar malate reserves [PMID 18223148, 20528775]. Experiments in corn suggest that this alternative source of TCA intermediates may be especially important under conditions of high energy demand when pyruvate transport is limiting. Under these circumstances, malate can be rapidly transported into the mitochondria and can replenish pyruvate supplies [PMID 16659908]. In animal mitochondria, exogenous malate is not readily oxidized [PMID 7294802].

Steps:
1. (S)-malate + NAD+ => pyruvate + CO2 + NADH (EC 1.1.1.38; 1.1.1.39-RXN)
   enzyme: malate dehydrogenase (oxaloacetate-decarboxylating), encoded by Zm00018ab337770
   follows step 10
2. pyruvate + coenzyme A + NAD+ => acetyl-CoA + CO2 + NADH (EC 1.2.1; PYRUVDEH-RXN)
   no enzyme is linked to this step in the database
3. acetyl-CoA + H2O + oxaloacetate => citrate + coenzyme A + H+ (EC 2.3.3.3, 2.3.3.16, 2.3.3.1; CITSYN-RXN)
   enzyme: citrate (Re)-synthase, encoded by Zm00018ab214200, Zm00018ab214210, Zm00018ab246040, Zm00018ab249210
   follows step 11
4. citrate <=> cis-aconitate + H2O (EC 4.2.1.3; ACONITATEDEHYDR-RXN)
   no enzyme is linked to this step in the database
5. cis-aconitate + H2O <=> D-threo-isocitrate (EC 4.2.1.3; ACONITATEHYDR-RXN)
   no enzyme is linked to this step in the database
6. NAD+ + D-threo-isocitrate => 2-oxoglutarate + NADH + CO2 (EC 1.1.1.286, 1.1.1.41; ISOCITRATE-DEHYDROGENASE-NAD+-RXN)
   enzyme: isocitrate--homoisocitrate dehydrogenase, encoded by Zm00018ab009620, Zm00018ab127210, Zm00018ab132990, Zm00018ab190690, Zm00018ab256010, Zm00018ab348850, Zm00018ab446020
7. 2-oxoglutarate + coenzyme A + NAD+ => succinyl-CoA + CO2 + NADH (EC 1.2.1.105; 2OXOGLUTARATEDEH-RXN)
   no enzyme is linked to this step in the database
8. succinyl-CoA + ADP + phosphate <=> succinate + coenzyme A + ATP (EC 6.2.1.5; SUCCCOASYN-RXN)
   enzyme: succinate--CoA ligase (ADP-forming), encoded by Zm00018ab110500, Zm00018ab192120, Zm00018ab257660, Zm00018ab341100
9. a ubiquinone + succinate [in] => a ubiquinol + fumarate [in] (EC 1.3.5.1; SUCCINATE-DEHYDROGENASE-UBIQUINONE-RXN; location: inner membrane (sensu Gram-negative Bacteria))
   enzyme: succinate dehydrogenase, encoded by Zm00018ab022550, Zm00018ab047300, Zm00018ab101080, Zm00018ab121150, Zm00018ab179520, Zm00018ab227710, Zm00018ab229930, Zm00018ab238330, Zm00018ab272940, Zm00018ab282310, Zm00018ab302940, Zm00018ab313740, Zm00018ab320310, Zm00018ab330770, Zm00018ab354030, Zm00018ab392970
10. fumarate + H2O <=> (S)-malate (EC 4.2.1.2; FUMHYDR-RXN)
   enzyme: fumarate hydratase, encoded by Zm00018ab017050, Zm00018ab052620, Zm00018ab171500, Zm00018ab294520, Zm00018ab323290, Zm00018ab323710
11. (S)-malate + NAD+ <=> oxaloacetate + NADH + H+ (EC 1.1.1.37; MALATE-DEH-RXN)
   enzyme: (S)-malate dehydrogenase (NAD(+), oxaloacetate-forming), encoded by Zm00018ab043420, Zm00018ab048290, Zm00018ab061510, Zm00018ab076640, Zm00018ab138650, Zm00018ab159910, Zm00018ab163640, Zm00018ab186080, Zm00018ab230450, Zm00018ab310640, Zm00018ab344120, Zm00018ab348230, Zm00018ab361210

Genes (51): Zm00018ab337770, Zm00018ab214200, Zm00018ab214210, Zm00018ab246040, Zm00018ab249210, Zm00018ab009620, Zm00018ab127210, Zm00018ab132990, Zm00018ab190690, Zm00018ab256010, Zm00018ab348850, Zm00018ab446020, Zm00018ab110500, Zm00018ab192120, Zm00018ab257660, Zm00018ab341100, Zm00018ab022550, Zm00018ab047300, Zm00018ab101080, Zm00018ab121150, Zm00018ab179520, Zm00018ab227710, Zm00018ab229930, Zm00018ab238330, Zm00018ab272940, Zm00018ab282310, Zm00018ab302940, Zm00018ab313740, Zm00018ab320310, Zm00018ab330770, Zm00018ab354030, Zm00018ab392970, Zm00018ab017050, Zm00018ab052620, Zm00018ab171500, Zm00018ab294520, Zm00018ab323290, Zm00018ab323710, Zm00018ab043420, Zm00018ab048290, Zm00018ab061510, Zm00018ab076640, Zm00018ab138650, Zm00018ab159910, Zm00018ab163640, Zm00018ab186080, Zm00018ab230450, Zm00018ab310640, Zm00018ab344120, Zm00018ab348230, Zm00018ab361210
